Pathway: Oxidative phosphorylation - Colletotrichum destructivum
KEGG pathway cdet00190
Organism: Colletotrichum destructivum (Eukaryotes > Fungi > Ascomycetes > Sordariomycetes)
Genes are placed on KEGG's reference pathway by orthology. The organism may not use every step.
Class: Metabolism > Energy metabolism

Reactions:
Succinate + Quinone => Fumarate + Hydroquinone. Quinone + Succinate <=> Hydroquinone + Fumarate (R02164, EC 1.3.5.1). Catalysed by succinate dehydrogenase (ubiquinone) flavoprotein subunit: CDEST_02729 (87939232); succinate dehydrogenase (ubiquinone) iron-sulfur subunit: CDEST_02730 (87939233); succinate dehydrogenase (ubiquinone) cytochrome b560 subunit: CDEST_04228 (87940731); succinate dehydrogenase (ubiquinone) membrane anchor subunit: CDEST_12272 (87948772).
Ubiquinone + NADH + H+ => Ubiquinol + NAD+. Ubiquinone + NADH + H+ + 4 H+ <=> Ubiquinol + NAD+ + 4 H+ (R11945, EC 7.1.1.2). Catalysed by NADH dehydrogenase (ubiquinone) Fe-S protein 1: CDEST_06758 (87943261); NADH dehydrogenase (ubiquinone) Fe-S protein 2: CDEST_02620 (87939123); NADH dehydrogenase (ubiquinone) Fe-S protein 3: CDEST_08962 (87945465); NADH dehydrogenase (ubiquinone) Fe-S protein 7: CDEST_04155 (87940658), CDEST_10761 (87947261), CDEST_13775 (87950275); NADH dehydrogenase (ubiquinone) Fe-S protein 8: CDEST_04007 (87940510); NADH dehydrogenase (ubiquinone) flavoprotein 1: CDEST_08909 (87945412); NADH dehydrogenase (ubiquinone) flavoprotein 2: CDEST_13689 (87950189).
Ubiquinone + Succinate <=> Ubiquinol + Fumarate (R13223, EC 1.3.5.1). Catalysed by succinate dehydrogenase (ubiquinone) flavoprotein subunit: CDEST_02729; succinate dehydrogenase (ubiquinone) iron-sulfur subunit: CDEST_02730.

Other genes on the map:
CDEST_10724 (87947224): ubiquinol-cytochrome c reductase iron-sulfur subunit [K00411; EC 7.1.1.8]
CDEST_03024 (87939527): ubiquinol-cytochrome c reductase cytochrome c1 subunit [K00413]
CDEST_06336 (87942839): (RefSeq) Putative peptidase M16, metalloenzyme, LuxS/M16 peptidase [K00415]
CDEST_08919 (87945422): ubiquinol-cytochrome c reductase subunit 6 [K00416]
CDEST_13382 (87949882): Putative cytochrome b-c1 complex subunit 7 [K00417]
CDEST_13395 (87949895): ubiquinol-cytochrome c reductase subunit 8 [K00418]
CDEST_03188 (87939691): ubiquinol-cytochrome c reductase subunit 9 [K00419]
CDEST_02946 (87939449): inorganic pyrophosphatase [K01507; EC 3.6.1.1]
CDEST_04387 (87940890): inorganic pyrophosphatase [K01507; EC 3.6.1.1]
CDEST_01180 (87937683): H+-transporting ATPase [K01535; EC 7.1.2.1]
CDEST_06310 (87942813): H+-transporting ATPase [K01535; EC 7.1.2.1]
CDEST_09941 (87946443): F-type H+-transporting ATP synthase subunit e [K01549]
CDEST_02623 (87939126): F-type H+-transporting ATPase subunit b [K02127]
CDEST_03601 (87940104): F-type H+-transporting ATPase subunit c [K02128]
CDEST_09614 (87946117): F-type H+-transporting ATPase subunit alpha [K02132]
CDEST_06343 (87942846): F-type H+-transporting ATPase subunit beta [K02133; EC 7.1.2.2]
CDEST_01438 (87937941): F-type H+-transporting ATPase subunit delta [K02134]
CDEST_06857 (87943360): F-type H+-transporting ATPase subunit epsilon [K02135]
CDEST_02698 (87939201): F-type H+-transporting ATPase subunit gamma [K02136]
CDEST_06437 (87942940): F-type H+-transporting ATPase subunit O [K02137]
CDEST_14482 (87950982): F-type H+-transporting ATPase subunit d [K02138]
CDEST_05495 (87941998): F-type H+-transporting ATPase subunit f [K02139]
CDEST_12184 (87948684): F-type H+-transporting ATPase subunit g [K02140]
CDEST_02814 (87939317): F-type H+-transporting ATPase subunit h [K02141]
CDEST_07716 (87944219): F-type H+-transporting ATPase subunit j [K02142]
CDEST_10058 (87946560): V-type H+-transporting ATPase subunit H [K02144]
CDEST_04696 (87941199): V-type H+-transporting ATPase subunit A [K02145; EC 7.1.2.2]
CDEST_07498 (87944001): V-type H+-transporting ATPase subunit d [K02146]
CDEST_06963 (87943466): V-type H+-transporting ATPase subunit B [K02147]
CDEST_03368 (87939871): V-type H+-transporting ATPase subunit C [K02148]
CDEST_08399 (87944902): V-type H+-transporting ATPase subunit D [K02149]
CDEST_08240 (87944743): V-type H+-transporting ATPase subunit E [K02150]
CDEST_08586 (87945089): V-type H+-transporting ATPase subunit F [K02151]
CDEST_14121 (87950621): V-type H+-transporting ATPase subunit G [K02152]
CDEST_05084 (87941587): V-type H+-transporting ATPase subunit e [K02153]
CDEST_06993 (87943496): V-type H+-transporting ATPase subunit a [K02154]
CDEST_00519 (87937022): V-type H+-transporting ATPase 16kDa proteolipid subunit [K02155]
CDEST_08291 (87944794): V-type H+-transporting ATPase 16kDa proteolipid subunit [K02155]
CDEST_13417 (87949917): V-type H+-transporting ATPase 16kDa proteolipid subunit [K02155]
CDEST_12837 (87949337): heme o synthase [K02257; EC 2.5.1.141]
CDEST_06975 (87943478): cytochrome c oxidase assembly protein subunit 11 [K02258]
CDEST_08843 (87945346): heme a synthase [K02259; EC 1.17.99.9]
CDEST_02602 (87939105): cytochrome c oxidase assembly protein subunit 17 [K02260]
CDEST_06346 (87942849): cytochrome c oxidase subunit 4 [K02263]
CDEST_04647 (87941150): cytochrome c oxidase subunit 5a [K02264]
CDEST_00038 (87936541): cytochrome c oxidase subunit 5b [K02265]
CDEST_14588 (87951088): cytochrome c oxidase subunit 6a [K02266]
CDEST_06716 (87943219): cytochrome c oxidase subunit 6b [K02267]
CDEST_14134 (87950634): cytochrome c oxidase subunit 7 [K02269]
CDEST_07277 (87943780): cytochrome c oxidase subunit 7c [K02272]
CDEST_05373 (87941876): V-type H+-transporting ATPase 21kDa proteolipid subunit [K03661]
CDEST_00188 (87936691): NADH:quinone reductase (non-electrogenic) [K03885; EC 1.6.5.9]
CDEST_05499 (87942002): NADH:quinone reductase (non-electrogenic) [K03885; EC 1.6.5.9]
CDEST_12055 (87948555): NADH:quinone reductase (non-electrogenic) [K03885; EC 1.6.5.9]
CDEST_05496 (87941999): NADH dehydrogenase (ubiquinone) Fe-S protein 4 [K03937]
CDEST_14689 (87951189): NADH dehydrogenase (ubiquinone) Fe-S protein 5 [K03938]
CDEST_00728 (87937231): NADH dehydrogenase (ubiquinone) Fe-S protein 6 [K03939]
CDEST_14475 (87950975): NADH dehydrogenase (ubiquinone) 1 alpha subcomplex subunit 2 [K03946]
CDEST_05088 (87941591): NADH dehydrogenase (ubiquinone) 1 alpha subcomplex subunit 5 [K03949]
CDEST_00581 (87937084): NADH dehydrogenase (ubiquinone) 1 alpha subcomplex subunit 6 [K03950]
CDEST_07737 (87944240): NADH dehydrogenase (ubiquinone) 1 alpha subcomplex subunit 8 [K03952]
CDEST_10174 (87946676): NADH dehydrogenase (ubiquinone) 1 alpha subcomplex subunit 9 [K03953]
CDEST_04006 (87940509): NADH dehydrogenase (ubiquinone) 1 alpha/beta subcomplex 1, acyl-carrier protein [K03955]
CDEST_00935 (87937438): NADH dehydrogenase (ubiquinone) 1 beta subcomplex subunit 3 [K03959]
CDEST_13265 (87949765): NADH dehydrogenase (ubiquinone) 1 beta subcomplex subunit 7 [K03963]
CDEST_09350 (87945853): NADH dehydrogenase (ubiquinone) 1 beta subcomplex subunit 8 [K03964]
CDEST_10140 (87946642): NADH dehydrogenase (ubiquinone) 1 beta subcomplex subunit 9 [K03965]
CDEST_06466 (87942969): cytochrome c [K08738]
CDEST_03992 (87940495): NADH dehydrogenase (ubiquinone) 1 alpha subcomplex subunit 13 [K11353]

Modules complete in this genome:
NADH dehydrogenase (ubiquinone) Fe-S protein/flavoprotein complex, mitochondria (M00143)
Succinate dehydrogenase (ubiquinone) (M00148)
